Arginine and proline metabolism - Cytobacillus oceanisediminis
KEGG pathway bon00330
Organism: Cytobacillus oceanisediminis (Prokaryotes > Bacteria > Bacilli > Cytobacillus)
Projected from a reference pathway through KEGG orthologs, so not all of it need apply to this organism.
Class: Metabolism > Amino acid metabolism

## Polyamine biosynthesis, arginine => agmatine => putrescine => spermidine (module M00133, complete in this genome)
Step 1: L-Arginine => Agmatine. L-Arginine <=> Agmatine + CO2 (R00566, EC 4.1.1.19). Catalysed by arginine decarboxylase: A361_08845.
Step 2: Agmatine => Putrescine. Agmatine + H2O <=> Putrescine + Urea (R01157, EC 3.5.3.11). Catalysed by agmatinase: A361_26210.
Step 3: New starting compound: S-Adenosyl-L-methionine => S-Adenosylmethioninamine. S-Adenosyl-L-methionine + H+ <=> S-Adenosylmethioninamine + CO2 (R00178, EC 4.1.1.50). Catalysed by S-adenosylmethionine decarboxylase: A361_13410, A361_22120.
Step 4: S-Adenosylmethioninamine + Putrescine => Spermidine. S-Adenosylmethioninamine + Putrescine <=> 5'-Methylthioadenosine + Spermidine (R01920, EC 2.5.1.16). Catalysed by spermidine synthase: A361_26215.

## Proline metabolism (module M00972, complete in this genome)
Step 1: L-Ornithine <=> L-Glutamate 5-semialdehyde. L-Ornithine + 2-Oxoglutarate <=> L-Glutamate 5-semialdehyde + L-Glutamate (R00667, EC 2.6.1.13). Catalysed by ornithine--oxo-acid transaminase: rocD (A361_23430).
Step 2: L-Glutamate 5-semialdehyde <=> (S)-1-Pyrroline-5-carboxylate. L-Glutamate 5-semialdehyde <=> (S)-1-Pyrroline-5-carboxylate + H2O (R03314). Non-enzymatic.
Step 3: (S)-1-Pyrroline-5-carboxylate <=> L-Proline. L-Proline + NAD+ <=> (S)-1-Pyrroline-5-carboxylate + NADH + H+ (R01248, EC 1.5.1.2). Catalysed by pyrroline-5-carboxylate reductase: A361_00915, A361_06450, A361_19980. Alternatively: L-Proline + NADP+ <=> (S)-1-Pyrroline-5-carboxylate + NADPH + H+ (R01251, EC 1.5.1.2). Catalysed by pyrroline-5-carboxylate reductase: A361_00915, A361_06450, A361_19980.
Step 4: L-Proline => (S)-1-Pyrroline-5-carboxylate. L-Proline + Quinone <=> (S)-1-Pyrroline-5-carboxylate + Hydroquinone (R01253, EC 1.5.5.2). Catalysed by proline dehydrogenase: A361_05995, A361_08010, A361_15935.

## Proline biosynthesis, glutamate => proline (module M00015, complete in this genome)
Step 1: L-Glutamate => L-Glutamyl 5-phosphate. ATP + L-Glutamate <=> ADP + L-Glutamyl 5-phosphate (R00239, EC 2.7.2.11). Catalysed by glutamate 5-kinase: A361_00920, A361_14210.
Step 2: L-Glutamyl 5-phosphate => L-Glutamate 5-semialdehyde. L-Glutamate 5-semialdehyde + Orthophosphate + NADP+ <=> L-Glutamyl 5-phosphate + NADPH + H+ (R03313, EC 1.2.1.41). Catalysed by glutamate-5-semialdehyde dehydrogenase: proA (A361_00925), proA (A361_14205).
Step 3: L-Glutamate 5-semialdehyde <=> (S)-1-Pyrroline-5-carboxylate. L-Glutamate 5-semialdehyde <=> (S)-1-Pyrroline-5-carboxylate + H2O (R03314). Non-enzymatic.
Step 4: (S)-1-Pyrroline-5-carboxylate <=> L-Proline. Reaction R01251 (A361_00915, A361_06450, A361_19980), as in step 3 of module M00972.

## Further reactions
  N4-Acetylaminobutanal => 4-Acetamidobutanoate. N4-Acetylaminobutanal + NAD+ + H2O <=> 4-Acetamidobutanoate + NADH + H+ (R05050, EC 1.2.1.3). Catalysed by aldehyde dehydrogenase (NAD+): A361_12885, A361_13545, A361_15210, A361_24305.
  L-Glutamate 5-semialdehyde => L-Glutamate. L-Glutamate 5-semialdehyde + NADP+ + H2O <=> L-Glutamate + NADPH + H+ (R13148, EC 1.2.1.88). Catalysed by 1-pyrroline-5-carboxylate dehydrogenase: A361_01950, A361_15940, A361_23435.
  L-Arginine => L-Ornithine. L-Arginine + H2O <=> L-Ornithine + Urea (R00551, EC 3.5.3.1). Catalysed by arginase: A361_01030.
  N(omega)-Hydroxyarginine => Nitric oxide. 2 N(omega)-Hydroxyarginine + Reduced flavodoxin + 2 Oxygen <=> 2 L-Citrulline + 2 Nitric oxide + Oxidized flavodoxin + 2 H2O (R11713, EC 1.14.14.47). Catalysed by nitric-oxide synthase, bacterial: A361_11620.
  4-Guanidinobutanamide => 4-Guanidinobutanoate. 4-Guanidinobutanamide + H2O <=> 4-Guanidinobutanoate + Ammonia (R03180, EC 3.5.1.4). Catalysed by amidase: A361_05205, A361_24555, A361_25305.
  L-Arginine => N(omega)-Hydroxyarginine. 2 L-Arginine + 2 Reduced flavodoxin + 2 Oxygen <=> 2 N(omega)-Hydroxyarginine + 2 Oxidized flavodoxin + 2 H2O (R11712, EC 1.14.14.47). Catalysed by nitric-oxide synthase, bacterial: A361_11620.
  Agmatine => N-Carbamoylputrescine. Agmatine + H2O <=> N-Carbamoylputrescine + Ammonia (R01416, EC 3.5.3.12). Catalysed by agmatine deiminase: A361_15230.
  4-Aminobutyraldehyde => 4-Aminobutanoate. 4-Aminobutyraldehyde + NADP+ + H2O <=> 4-Aminobutanoate + NADPH + H+ (R01986, EC 1.2.1.3). Catalysed by aldehyde dehydrogenase (NAD+): A361_12885, A361_13545, A361_15210, A361_24305.
  4-Aminobutyraldehyde => 4-Aminobutanoate. 4-Aminobutyraldehyde + NAD+ + H2O <=> 4-Aminobutanoate + NADH + H+ (R02549, EC 1.2.1.3). Catalysed by aldehyde dehydrogenase (NAD+): A361_12885, A361_13545, A361_15210, A361_24305.
  Putrescine => N-Acetylputrescine. Acetyl-CoA + Putrescine <=> CoA + N-Acetylputrescine (R01154, EC 2.3.1.57). Catalysed by diamine N-acetyltransferase: A361_02800, A361_17495, A361_26760.
  Putrescine => 4-Aminobutyraldehyde. Putrescine + Pyruvate <=> 4-Aminobutyraldehyde + L-Alanine (R08714, EC 2.6.1.113). Catalysed by putrescine---pyruvate transaminase: A361_15215.
  Creatinine <=> Creatine. Creatinine + H2O <=> Creatine (R01884, EC 3.5.2.10). Catalysed by creatinine amidohydrolase: A361_11450.
  Creatinine => N-Methylhydantoin. Creatinine + H2O <=> N-Methylhydantoin + Ammonia (R02922, EC 3.5.4.21). Catalysed by cytosine/creatinine deaminase: A361_25295.
  N-Methylhydantoin <=> N-Carbamoylsarcosine. ATP + N-Methylhydantoin + 2 H2O <=> ADP + Orthophosphate + N-Carbamoylsarcosine (R03187, EC 3.5.2.14). Catalysed by N-methylhydantoinase A: A361_15855, A361_15905, A361_15925; N-methylhydantoinase B: A361_15850, A361_15900, A361_15920.
  L-Glutamate 5-semialdehyde => L-Glutamate. L-Glutamate 5-semialdehyde + NAD+ + H2O <=> L-Glutamate + NADH + H+ (R00245, EC 1.2.1.88). Catalysed by 1-pyrroline-5-carboxylate dehydrogenase: A361_01950, A361_15940, A361_23435.
  (S)-1-Pyrroline-5-carboxylate => L-Glutamate. (S)-1-Pyrroline-5-carboxylate + NAD+ + 2 H2O <=> L-Glutamate + NADH + H+ (R00707, EC 1.2.1.88). Catalysed by 1-pyrroline-5-carboxylate dehydrogenase: A361_01950, A361_15940, A361_23435.
  L-Proline => Hydroxyproline. L-Proline + 2-Oxoglutarate + Oxygen <=> Hydroxyproline + Succinate + CO2 (R01252, EC 1.14.11.2). Catalysed by prolyl 4-hydroxylase: A361_16995, A361_17250.
  L-1-Pyrroline-3-hydroxy-5-carboxylate => Hydroxyproline. Hydroxyproline + NAD+ <=> L-1-Pyrroline-3-hydroxy-5-carboxylate + NADH + H+ (R03291, EC 1.5.1.2). Catalysed by pyrroline-5-carboxylate reductase: A361_00915, A361_06450, A361_19980.
  L-1-Pyrroline-3-hydroxy-5-carboxylate => Hydroxyproline. Hydroxyproline + NADP+ <=> L-1-Pyrroline-3-hydroxy-5-carboxylate + NADPH + H+ (R03293, EC 1.5.1.2). Catalysed by pyrroline-5-carboxylate reductase: A361_00915, A361_06450, A361_19980.
  L-4-Hydroxyglutamate semialdehyde => L-erythro-4-Hydroxyglutamate. L-erythro-4-Hydroxyglutamate + NADH + H+ <=> L-4-Hydroxyglutamate semialdehyde + NAD+ + H2O (R05051, EC 1.2.1.88). Catalysed by 1-pyrroline-5-carboxylate dehydrogenase: A361_01950, A361_15940, A361_23435.
  L-erythro-4-Hydroxyglutamate => (4R)-4-Hydroxy-2-oxoglutarate. L-erythro-4-Hydroxyglutamate + 2-Oxoglutarate <=> (4R)-4-Hydroxy-2-oxoglutarate + L-Glutamate (R05052, EC 2.6.1.1). Catalysed by aspartate aminotransferase: A361_19285.
  L-erythro-4-Hydroxyglutamate => (4R)-4-Hydroxy-2-oxoglutarate. D-Aspartate + (4R)-4-Hydroxy-2-oxoglutarate <=> Oxaloacetate + L-erythro-4-Hydroxyglutamate (R05053, EC 2.6.1.21). Catalysed by D-alanine transaminase: A361_22615.
  L-1-Pyrroline-3-hydroxy-5-carboxylate => L-erythro-4-Hydroxyglutamate. L-1-Pyrroline-3-hydroxy-5-carboxylate + NAD+ + 2 H2O <=> L-erythro-4-Hydroxyglutamate + NADH + H+ (R04444, EC 1.2.1.88). Catalysed by 1-pyrroline-5-carboxylate dehydrogenase: A361_01950, A361_15940, A361_23435.
  L-1-Pyrroline-3-hydroxy-5-carboxylate => L-erythro-4-Hydroxyglutamate. L-1-Pyrroline-3-hydroxy-5-carboxylate + NADP+ + 2 H2O <=> L-erythro-4-Hydroxyglutamate + NADPH + H+ (R04445, EC 1.2.1.88). Catalysed by 1-pyrroline-5-carboxylate dehydrogenase: A361_01950, A361_15940, A361_23435.
  L-Proline <=> D-Proline (R01255, EC 5.1.1.4). Catalysed by proline racemase: A361_24320.
  Peptide => L-Proline. Peptide + H2O <=> L-Proline + Peptide (R00135, EC 3.4.11.5). Catalysed by proline iminopeptidase: A361_27205.

## Other genes on the map
  A361_16545: amine oxidase [K03334; EC 1.4.3.2]
  A361_17005: amine oxidase [K03334; EC 1.4.3.2]

## Modules complete in this genome
  Polyamine biosynthesis, arginine => agmatine => putrescine => spermidine (M00133)
  Proline biosynthesis, glutamate => proline (M00015)
  Proline degradation, proline => glutamate (M00970)
  Proline metabolism (M00972)
